# Retinol metabolism - Harpia harpyja (harpy eagle)
KEGG pathway hhar00830
Organism: Harpia harpyja (harpy eagle) (Eukaryotes > Animals > Birds > Accipitriformes)
Projected from a reference pathway through KEGG orthologs, so not all of it need apply to this organism.
Only part of this genome's gene assignments is listed here.
Class: Metabolism > Metabolism of cofactors and vitamins

Reactions
- beta-Carotene => Retinal. beta-Carotene + Oxygen <=> 2 Retinal (R00032, EC 1.13.11.63). Catalysed by beta-carotene 15,15'-dioxygenase: BCO1 (128146185).
- Retinal => Retinoate. Retinal + NAD+ + H2O <=> Retinoate + NADH + H+ (R02123, EC 1.2.1.36). Catalysed by retinal dehydrogenase: ALDH1A1 (128137529), ALDH1A2 (128150758), ALDH1A3 (128151114).
- Retinoate => all-trans-18-Hydroxyretinoic acid. Retinoate + [Reduced NADPH---hemoprotein reductase] + Oxygen <=> all-trans-18-Hydroxyretinoic acid + [Oxidized NADPH---hemoprotein reductase] + H2O (R08390, EC 1.14.14.1, 1.14.14.-). Catalysed by cytochrome P450 family 2 subfamily C: 128147453; cytochrome P450 family 26 subfamily A: 128147066; cytochrome P450 family 26 subfamily B: 128139012; cytochrome P450 family 26 subfamily C: 128147504.
- Retinoate => all-trans-4-Hydroxyretinoic acid. Retinoate + [Reduced NADPH---hemoprotein reductase] + Oxygen <=> all-trans-4-Hydroxyretinoic acid + [Oxidized NADPH---hemoprotein reductase] + H2O (R08392, EC 1.14.14.1, 1.14.14.-). Catalysed by cytochrome P450 family 2 subfamily C: 128147453; cytochrome P450 family 26 subfamily A: 128147066; cytochrome P450 family 26 subfamily B: 128139012; cytochrome P450 family 26 subfamily C: 128147504.
- Retinal => Retinoate. Retinal + Oxygen + H2O <=> Retinoate + Hydrogen peroxide (R02125, EC 1.2.3.1). Catalysed by aldehyde oxidase: AOX1 (128143815).
- 11-cis-Retinal <=> 11-cis-Retinol. 11-cis-Retinol + NAD+ <=> 11-cis-Retinal + NADH + H+ (R03048, EC 1.1.1.315, 1.1.1.-). Catalysed by 11-cis-retinol dehydrogenase / 3alpha-hydroxysteroid dehydrogenase: RDH5 (128152118); retinol dehydrogenase 10: RDH10 (128142051).
- 11-cis-Retinol => 11-cis-Retinyl palmitate. Palmitoyl-CoA + 11-cis-Retinol <=> CoA + 11-cis-Retinyl palmitate (R08381, EC 2.3.1.76). Catalysed by diacylglycerol O-acyltransferase 1: DGAT1 (128141748).
- 11-cis-Retinol => 11-cis-Retinyl palmitate. Palmitoylphosphatidylcholine + 11-cis-Retinol <=> 11-cis-Retinyl palmitate + 2-Acyl-sn-glycero-3-phosphocholine (R08389, EC 2.3.1.135). Catalysed by phosphatidylcholine-retinol O-acyltransferase: LRAT (128137136).
- 11-cis-Retinal <=> 11-cis-Retinol. 11-cis-Retinol + NADP+ <=> 11-cis-Retinal + NADPH + H+ (R08380, EC 1.1.1.-). Catalysed by retinol dehydrogenase 10: RDH10.
- 9-cis-Retinol <=> 9-cis-Retinal. 9-cis-Retinol + NAD+ <=> 9-cis-Retinal + NADH + H+ (R08382, EC 1.1.1.315). Catalysed by 11-cis-retinol dehydrogenase / 3alpha-hydroxysteroid dehydrogenase: RDH5.
- 9-cis-Retinal => 9-cis-Retinoic acid. 9-cis-Retinal + Oxygen + H2O <=> 9-cis-Retinoic acid + Hydrogen peroxide (R08384, EC 1.2.3.1). Catalysed by aldehyde oxidase: AOX1.
- 9-cis-Retinal => 9-cis-Retinoic acid. 9-cis-Retinal + NAD+ + H2O <=> 9-cis-Retinoic acid + NADH + H+ (R08385, EC 1.2.1.36). Catalysed by retinal dehydrogenase: ALDH1A1, ALDH1A2, ALDH1A3.
- 9-cis-Retinol <=> 9-cis-Retinal. 9-cis-Retinol + NADP+ <=> 9-cis-Retinal + NADPH + H+ (R08383, EC 1.1.1.-). Catalysed by retinol dehydrogenase 12: 128139677.
- Retinol <=> Retinal. Retinol + NAD+ <=> Retinal + NADH + H+ (R02124, EC 1.1.1.1, 1.1.1.105). Catalysed by S-(hydroxymethyl)glutathione dehydrogenase / alcohol dehydrogenase: 128136396; retinol dehydrogenase 16: 128152119; alcohol dehydrogenase 1/7: 128136373, 128136416; dehydrogenase/reductase SDR family member 7C: DHRS7C (128151040).
- Retinol => Retinyl ester. Acyl-CoA + Retinol <=> CoA + Retinyl ester (R02366, EC 2.3.1.76). Catalysed by diacylglycerol O-acyltransferase 1: DGAT1.
- Retinyl ester => Retinol. Retinyl palmitate + H2O <=> Retinol + Hexadecanoic acid (R02368, EC 3.1.1.-). Catalysed by patatin-like phospholipase domain-containing protein 4: PNPLA4 (128135229).
- Retinol <=> Retinyl palmitate. Palmitoyl-CoA + Retinol <=> CoA + Retinyl palmitate (R02367, EC 2.3.1.76). Catalysed by diacylglycerol O-acyltransferase 1: DGAT1.
- Retinol => all-trans-13,14-Dihydroretinol. all-trans-13,14-Dihydroretinol + Acceptor <=> Retinol + Reduced acceptor (R07163, EC 1.3.99.23). Catalysed by all-trans-retinol 13,14-reductase: 128140839, RETSAT (128149930).
- Retinol <=> Retinal. Retinol + NADP+ <=> Retinal + NADPH + H+ (R08379, EC 1.1.1.300, 1.1.1.-). Catalysed by short-chain dehydrogenase/reductase 3: DHRS3 (128143792); retinol dehydrogenase 8: RDH8 (128147577); retinol dehydrogenase 10: RDH10; retinol dehydrogenase 12: 128139677.
- Retinol => Retinyl ester. Phosphatidylcholine + Retinol <=> 2-Acyl-sn-glycero-3-phosphocholine + Retinyl ester (R08387, EC 2.3.1.135). Catalysed by phosphatidylcholine-retinol O-acyltransferase: LRAT.
- Retinyl ester => 11-cis-Retinol. Retinyl ester + H2O <=> 11-cis-Retinol + Fatty acid (R08388, EC 3.1.1.64). Catalysed by retinoid isomerohydrolase / lutein isomerase: RPE65 (128148173).
- Retinol => all-trans-3,4-Didehydroretinol. Retinol + 2 Reduced adrenal ferredoxin + 2 H+ + Oxygen <=> all-trans-3,4-Didehydroretinol + 2 Oxidized adrenal ferredoxin + 2 H2O (R11952, EC 1.14.19.53). Catalysed by all-trans-retinol 3,4-desaturase: 128144512.
